TRNA-queuosine biosynthesis in Alicyclobacillus tolerans

Class: tRNA modification. Proteins placed by automatic annotation (unreviewed entries).

Member: preQ1 synthase (EC 1.7.1.13). Genes: queF (SAMN05443507_101136, A0A1M6K3C8)
  7-aminomethyl-7-carbaguanine + 2 NADP(+) = 7-cyano-7-carbaguanine + 2 NADPH + 3 H(+) [RHEA:13409]
Member: tRNA-guanosine(34) preQ1 transglycosylase (EC 2.4.2.29). Genes: tgt (SAMN05443507_101193, A0A1M6KAJ1)
  7-aminomethyl-7-carbaguanine + guanosine(34) in tRNA = 7-aminomethyl-7-carbaguanosine(34) in tRNA + guanine [RHEA:24104]
Member: S-adenosylmethionine:tRNA ribosyltransferase-isomerase (EC 2.4.99.17). Genes: queA (SAMN05443507_101194, A0A1M6KAF1)
  7-aminomethyl-7-carbaguanosine(34) in tRNA + S-adenosyl-L-methionine = epoxyqueuosine(34) in tRNA + adenine + L-methionine + 2 H(+) [RHEA:32155]
